# C5-Branched dibasic acid metabolism - Acidaminococcus fermentans
KEGG pathway afn00660
Organism: Acidaminococcus fermentans (Prokaryotes > Bacteria > other Bacillota > Acidaminococcus)
Derived from the reference map by orthology, which does not show that the pathway is active here.
Class: Metabolism > Carbohydrate metabolism

Isoleucine biosynthesis, pyruvate => 2-oxobutanoate (module M00535, partly present):
1. Pyruvate => (R)-2-Methylmalate. Reaction R07399. No gene is listed for this step.
2. (R)-2-Methylmalate <=> 2-Methylmaleate. (R)-2-Methylmalate <=> 2-Methylmaleate + H2O (R03896, EC 4.2.1.35). Catalysed by 3-isopropylmalate/(R)-2-methylmalate dehydratase large subunit: Acfer_0152; 3-isopropylmalate/(R)-2-methylmalate dehydratase small subunit: Acfer_0153.
3. 2-Methylmaleate <=> D-erythro-3-Methylmalate. 2-Methylmaleate + H2O <=> D-erythro-3-Methylmalate (R03898, EC 4.2.1.35). Catalysed by 3-isopropylmalate/(R)-2-methylmalate dehydratase large subunit: Acfer_0152; 3-isopropylmalate/(R)-2-methylmalate dehydratase small subunit: Acfer_0153.
4. D-erythro-3-Methylmalate <=> 2-Oxobutanoate. 2-Oxobutanoate + CO2 + NADH + H+ <=> D-erythro-3-Methylmalate + NAD+ (R00994, EC 1.1.1.85). Catalysed by 3-isopropylmalate dehydrogenase: Acfer_0154.

Further reactions:
* Pyruvate => (S)-2-Acetolactate. (S)-2-Acetolactate + CO2 <=> 2 Pyruvate (R00226, EC 2.2.1.6). Catalysed by acetolactate synthase I/II/III large subunit: Acfer_0157, Acfer_0161; acetolactate synthase I/III small subunit: Acfer_0156, Acfer_0162.
